Dimethylallyl diphosphate biosynthesis in Pyrrhoderma noxium

Class: Isoprenoid biosynthesis. Proteins placed by automatic annotation (unreviewed entries).

Sub-pathway: dimethylallyl diphosphate from isopentenyl diphosphate
Step 1 of 1: isopentenyl-diphosphate Delta-isomerase (EC 5.3.3.2). Genes: PNOK_0192700 (A0A286UQW5)
  isopentenyl diphosphate = dimethylallyl diphosphate [RHEA:23284]
